MapMan bin: External stimuli response > carbon dioxide > sensing and signalling
Species: Davidia involucrata
Database: MapMan bin assignment (PLAZA 5.0)
Identifier: 26.2.1
Parent bin: External stimuli response > carbon dioxide
Child terms with annotated genes: External stimuli response > carbon dioxide > sensing and signalling > bicarbonate signal transducer (RHC1) (1); External stimuli response > carbon dioxide > sensing and signalling > signal transducer kinase (HT1) (1); External stimuli response > carbon dioxide > sensing and signalling > signal transducer kinase (OST1) (2); External stimuli response > carbon dioxide > sensing and signalling > signal transducer kinase (CBC) (2)

External stimuli response > carbon dioxide > sensing and signalling > bicarbonate signal transducer (RHC1) (1):
- Dinv39062

External stimuli response > carbon dioxide > sensing and signalling > signal transducer kinase (HT1) (1):
- Dinv07386

External stimuli response > carbon dioxide > sensing and signalling > signal transducer kinase (OST1) (2):
Dinv23595 Dinv42120

External stimuli response > carbon dioxide > sensing and signalling > signal transducer kinase (CBC) (2):
Dinv09154 Dinv33498
